Pathway: Phenylalanine metabolism - Osmia lignaria (orchard mason bee)
KEGG pathway olg00360
Organism: Osmia lignaria (orchard mason bee) (Eukaryotes > Animals > Insects > Hymenoptera)
Genes are placed on KEGG's reference pathway by orthology. The organism may not use every step.
Class: Metabolism > Amino acid metabolism

## Reactions
- Phenylpyruvate <=> L-Phenylalanine. L-Phenylalanine + 2-Oxoglutarate <=> Phenylpyruvate + L-Glutamate (R00694, EC 2.6.1.1, 2.6.1.5). Catalysed by tyrosine aminotransferase: 117609026; aspartate aminotransferase, cytoplasmic: 117610465; aspartate aminotransferase, mitochondrial: 117605162.
- Phenylpyruvate => 2-Hydroxyphenylacetate. Phenylpyruvate + Oxygen <=> 2-Hydroxyphenylacetate + CO2 (R01372, EC 1.13.11.27). Catalysed by 4-hydroxyphenylpyruvate dioxygenase: 117605247.
- Phenylacetaldehyde <=> Phenylacetic acid. Phenylacetaldehyde + NAD+ + H2O <=> Phenylacetic acid + NADH + H+ (R02536, EC 1.2.1.5). Catalysed by aldehyde dehydrogenase (NAD(P)+): 117601100.
- Phenylacetaldehyde <=> Phenylacetic acid. Phenylacetaldehyde + NADP+ + H2O <=> Phenylacetic acid + NADPH + H+ (R02537, EC 1.2.1.5). Catalysed by aldehyde dehydrogenase (NAD(P)+): 117601100.
- L-Phenylalanine => Phenethylamine. L-Phenylalanine <=> Phenethylamine + CO2 (R00699, EC 4.1.1.28). Catalysed by aromatic-L-amino-acid/L-tryptophan decarboxylase: 117609005, 117609029.
- Phenethylamine <=> Phenylacetaldehyde. Phenethylamine + Oxygen + H2O <=> Phenylacetaldehyde + Ammonia + Hydrogen peroxide (R02613, EC 1.4.3.4). Catalysed by monoamine oxidase: 117610642.
- L-Phenylalanine => L-Tyrosine. Tetrahydrobiopterin + L-Phenylalanine + Oxygen <=> Dihydrobiopterin + L-Tyrosine + H2O (R01795, EC 1.14.16.1). Catalysed by phenylalanine-4-hydroxylase: 117605015.
